A KEGG organism pathway
Organism: Erysipelothrix sp. HDW6C (Prokaryotes > Bacteria > other Bacillota > Erysipelothrix)
Derived from the reference map by orthology, which does not show that the pathway is active here.

## Reactions
- 3-Oxohexanoyl-CoA <=> Butanoyl-CoA + Acetyl-CoA. Acetyl-CoA + Butanoyl-CoA <=> CoA + 3-Oxohexanoyl-CoA (R01177, EC 2.3.1.9). Catalysed by acetyl-CoA C-acetyltransferase: G7062_01345.
- Acetoacetyl-CoA <=> Acetyl-CoA. 2 Acetyl-CoA <=> CoA + Acetoacetyl-CoA (R00238, EC 2.3.1.9). Catalysed by acetyl-CoA C-acetyltransferase: G7062_01345.
- Primary alcohol <=> Aldehyde. Primary alcohol + NAD+ <=> Aldehyde + NADH + H+ (R00623, EC 1.1.1.1). Catalysed by acetaldehyde dehydrogenase / alcohol dehydrogenase: adhE (G7062_04565).
- Aldehyde <=> Fatty acid. Aldehyde + NAD+ + H2O <=> Fatty acid + NADH + H+ (R00631, EC 1.2.1.3). Catalysed by aldehyde dehydrogenase (NAD+): G7062_01500.

The pathway described above: Fatty acid degradation - Erysipelothrix sp. HDW6C
KEGG pathway erd00071
Class: Metabolism > Lipid metabolism
